Terpenoid backbone biosynthesis - Acetomicrobium mobile
KEGG pathway amo00900
Organism: Acetomicrobium mobile (Prokaryotes > Bacteria > Synergistota > Acetomicrobium)
Derived from the reference map by orthology, which does not show that the pathway is active here.
Class: Metabolism > Metabolism of terpenoids and polyketides

Terpenoids, also known as isoprenoids, are a large class of natural products consisting of isoprene (C5) units. There are two biosynthetic pathways, the mevalonate pathway and the non-mevalonate pathway or the MEP/DOXP pathway, for the terpenoid building blocks: isopentenyl diphosphate (IPP) and dimethylallyl diphosphate (DMAPP). The action of prenyltransferases then generates higher-order building blocks: geranyl diphosphate (GPP), farsenyl diphosphate (FPP), and geranylgeranyl diphosphate (GGPP), which are the precursors of monoterpenoids (C10), sesquiterpenoids (C15), and diterpenoids (C20), respectively. Condensation of these building blocks gives rise to the precursors of sterols (C30) and carotenoids (C40). The MEP/DOXP pathway is absent in higher animals and fungi, but in green plants the MEP/DOXP and mevalonate pathways co-exist in separate cellular compartments. The MEP/DOXP pathway, operating in the plastids, is responsible for the formation of essential oil monoterpenes and linalyl acetate, some sesquiterpenes, diterpenes, and carotenoids and phytol. The mevalonate pathway, operating in the cytosol, gives rise to triterpenes, sterols, and most sesquiterpenes.

C5 isoprenoid biosynthesis, non-mevalonate pathway (module M00096, partly present):
1. D-Glyceraldehyde 3-phosphate + Pyruvate <=> 1-Deoxy-D-xylulose 5-phosphate. Pyruvate + D-Glyceraldehyde 3-phosphate <=> 1-Deoxy-D-xylulose 5-phosphate + CO2 (R05636, EC 2.2.1.7). Catalysed by 1-deoxy-D-xylulose-5-phosphate synthase: Anamo_0852.
2. 1-Deoxy-D-xylulose 5-phosphate => 2-C-Methyl-D-erythritol 4-phosphate. 2-C-Methyl-D-erythritol 4-phosphate + NADP+ <=> 1-Deoxy-D-xylulose 5-phosphate + NADPH + H+ (R05688, EC 1.1.1.267). Catalysed by 1-deoxy-D-xylulose-5-phosphate reductoisomerase: Anamo_0767.
3. 2-C-Methyl-D-erythritol 4-phosphate => 4-(Cytidine 5'-diphospho)-2-C-methyl-D-erythritol. 2-C-Methyl-D-erythritol 4-phosphate + CTP <=> 4-(Cytidine 5'-diphospho)-2-C-methyl-D-erythritol + Diphosphate (R05633, EC 2.7.7.60). Catalysed by 2-C-methyl-D-erythritol 4-phosphate cytidylyltransferase / 2-C-methyl-D-erythritol 2,4-cyclodiphosphate synthase: Anamo_0820.
4. 4-(Cytidine 5'-diphospho)-2-C-methyl-D-erythritol => 2-Phospho-4-(cytidine 5'-diphospho)-2-C-methyl-D-erythritol. 4-(Cytidine 5'-diphospho)-2-C-methyl-D-erythritol + ATP <=> 2-Phospho-4-(cytidine 5'-diphospho)-2-C-methyl-D-erythritol + ADP (R05634, EC 2.7.1.148). Catalysed by 4-diphosphocytidyl-2-C-methyl-D-erythritol kinase: Anamo_0969.
5. 2-Phospho-4-(cytidine 5'-diphospho)-2-C-methyl-D-erythritol => 2-C-Methyl-D-erythritol 2,4-cyclodiphosphate. 2-Phospho-4-(cytidine 5'-diphospho)-2-C-methyl-D-erythritol <=> 2-C-Methyl-D-erythritol 2,4-cyclodiphosphate + CMP (R05637, EC 4.6.1.12). Catalysed by 2-C-methyl-D-erythritol 4-phosphate cytidylyltransferase / 2-C-methyl-D-erythritol 2,4-cyclodiphosphate synthase: Anamo_0820.
6. 2-C-Methyl-D-erythritol 2,4-cyclodiphosphate => 1-Hydroxy-2-methyl-2-butenyl 4-diphosphate. 2-C-Methyl-D-erythritol 2,4-cyclodiphosphate + 2 Reduced ferredoxin <=> 1-Hydroxy-2-methyl-2-butenyl 4-diphosphate + H2O + 2 Oxidized ferredoxin (R08689, EC 1.17.7.1). Catalysed by (E)-4-hydroxy-3-methylbut-2-enyl-diphosphate synthase: Anamo_0769. Alternatively: 1-Hydroxy-2-methyl-2-butenyl 4-diphosphate + H2O + Oxidized flavodoxin <=> 2-C-Methyl-D-erythritol 2,4-cyclodiphosphate + Reduced flavodoxin (R10859, EC 1.17.7.3). Catalysed by (E)-4-hydroxy-3-methylbut-2-enyl-diphosphate synthase: Anamo_0769.
7. 1-Hydroxy-2-methyl-2-butenyl 4-diphosphate => Isopentenyl diphosphate. 1-Hydroxy-2-methyl-2-butenyl 4-diphosphate + 2 Reduced ferredoxin + 2 H+ <=> Isopentenyl diphosphate + 2 Oxidized ferredoxin + H2O (R05884, EC 1.17.7.4). Catalysed by 4-hydroxy-3-methylbut-2-en-1-yl diphosphate reductase: Anamo_0782.
8. Isopentenyl diphosphate <=> Dimethylallyl diphosphate. Reaction R01123. No gene is listed for this step.

C10-C20 isoprenoid biosynthesis, bacteria (module M00364, partly present):
1. Dimethylallyl diphosphate + Isopentenyl diphosphate => Geranyl diphosphate. Dimethylallyl diphosphate + Isopentenyl diphosphate <=> Diphosphate + Geranyl diphosphate (R01658, EC 2.5.1.1). Catalysed by geranylgeranyl diphosphate synthase, type II: Anamo_0851.
2. Geranyl diphosphate + Isopentenyl diphosphate => trans,trans-Farnesyl diphosphate. Geranyl diphosphate + Isopentenyl diphosphate <=> Diphosphate + trans,trans-Farnesyl diphosphate (R02003, EC 2.5.1.10). Catalysed by geranylgeranyl diphosphate synthase, type II: Anamo_0851.
3. trans,trans-Farnesyl diphosphate + Isopentenyl diphosphate => Geranylgeranyl diphosphate. trans,trans-Farnesyl diphosphate + Isopentenyl diphosphate <=> Diphosphate + Geranylgeranyl diphosphate (R02061, EC 2.5.1.29). Catalysed by geranylgeranyl diphosphate synthase, type II: Anamo_0851.

Further reactions:
* 1-Hydroxy-2-methyl-2-butenyl 4-diphosphate => Dimethylallyl diphosphate. Dimethylallyl diphosphate + 2 Oxidized ferredoxin + H2O <=> 1-Hydroxy-2-methyl-2-butenyl 4-diphosphate + 2 Reduced ferredoxin + 2 H+ (R08210, EC 1.17.7.4). Catalysed by 4-hydroxy-3-methylbut-2-en-1-yl diphosphate reductase: Anamo_0782.
* trans,trans-Farnesyl diphosphate => di-trans,poly-cis-Undecaprenyl diphosphate. trans,trans-Farnesyl diphosphate + 8 Isopentenyl diphosphate <=> di-trans,poly-cis-Undecaprenyl diphosphate + 8 Diphosphate (R06447, EC 2.5.1.31). Catalysed by undecaprenyl diphosphate synthase: Anamo_0765.

Compounds on the reference map, across all species:
Pyruvate; Acetyl-CoA; D-Glyceraldehyde 3-phosphate; Isopentenyl diphosphate; Dimethylallyl diphosphate; Acetoacetyl-CoA; Geranyl diphosphate; Geranylgeranyl diphosphate; (S)-3-Hydroxy-3-methylglutaryl-CoA; (R)-Mevalonate; trans,trans-Farnesyl diphosphate; (R)-5-Phosphomevalonate; (2E,6E)-Farnesol; (R)-5-Diphosphomevalonate; all-trans-Hexaprenyl diphosphate; cis-1,4-Polyisoprene; 2-trans,6-trans-Farnesal; all-trans-Nonaprenyl diphosphate; all-trans-Octaprenyl diphosphate; all-trans-Heptaprenyl diphosphate; Protein C-terminal S-farnesyl-L-cysteine; di-trans,poly-cis-Undecaprenyl diphosphate; Protein C-terminal S-farnesyl-L-cysteine methyl ester; Phytyl diphosphate; ditrans,polycis-Polyprenyl diphosphate; Polyprenol; 2-C-Methyl-D-erythritol 4-phosphate; 4-(Cytidine 5'-diphospho)-2-C-methyl-D-erythritol; 2-Phospho-4-(cytidine 5'-diphospho)-2-C-methyl-D-erythritol; 1-Deoxy-D-xylulose 5-phosphate; 2-C-Methyl-D-erythritol 2,4-cyclodiphosphate; 1-Hydroxy-2-methyl-2-butenyl 4-diphosphate; Isoprene; 2-cis,6-trans-Farnesyl diphosphate; all-trans-Decaprenyl diphosphate; trans,octacis-Decaprenyl diphosphate; Farnesylcysteine; 2-cis,6-cis-Farnesyl diphosphate; tritrans,heptacis-Undecaprenyl diphosphate; trans,polycis-Polyprenyl diphosphate; S-Farnesyl protein; trans,trans-Farnesyl phosphate; Isopentenyl phosphate; (R)-Mevalonate 3-phosphate; (R)-Mevalonate 3,5-bisphosphate; trans-Anhydromevalonate 5-phosphate

Related pathways:
* Glycolysis / Gluconeogenesis; Cysteine and methionine metabolism
